MapMan bin: Protein biosynthesis > ribosome biogenesis > small ribosomal subunit (SSU)
Species: Ananas comosus
Database: MapMan bin assignment (PLAZA 5.0)
Identifier: 17.1.3
Parent bin: Protein biosynthesis > ribosome biogenesis
Child terms with annotated genes: Protein biosynthesis > ribosome biogenesis > small ribosomal subunit (SSU) > SSU proteome (75); Protein biosynthesis > ribosome biogenesis > small ribosomal subunit (SSU) > SSU processome (30)

Protein biosynthesis > ribosome biogenesis > small ribosomal subunit (SSU) > SSU proteome (75):
Aco000109, Aco000165, Aco000191, Aco000405, Aco000540, Aco000571, Aco001595, Aco001597, Aco001877, Aco002450, Aco002774, Aco003207, Aco003796, Aco003820, Aco003992, Aco004659, Aco005187, Aco005241, Aco005300, Aco005302, Aco005772, Aco006597, Aco007030, Aco007111, Aco007715,
Aco007809, Aco007811, Aco007872, Aco008424, Aco008701, Aco008793, Aco009554, Aco009932, Aco012332, Aco012357, Aco012453, Aco012541, Aco012758, Aco013496, Aco015062, Aco015473, Aco016128, Aco016136, Aco016567, Aco016731, Aco016736, Aco016885, Aco017024, Aco017353, Aco017402,
Aco017797, Aco017920, Aco021583, Aco023025, Aco025171, Aco025738, Aco029480, Aco029551, Aco031375, LOC109708999, LOC109710977, LOC109713554, LOC109713986, LOC109715284, LOC109717942, LOC109718100, LOC109718563, LOC109719842, LOC109720137, LOC109720832, LOC109720927, LOC109721230, LOC109724500, LOC109725113, LOC109726532

Protein biosynthesis > ribosome biogenesis > small ribosomal subunit (SSU) > SSU processome (30):
LOC109717808, LOC109711268, Aco001850, Aco007213, Aco009643, Aco010411, Aco018392, LOC109711865, Aco019506, Aco020436, Aco019510, Aco020365, Aco008173, LOC109726952, Aco017828, LOC109712055, Aco002219, LOC109707693, LOC109719789, Aco019946, LOC109717661, LOC109713981, Aco000311, Aco006003, Aco017204,
Aco005233, LOC109715618, LOC109707245, LOC109713402, Aco006693
